Pathway: Phosphotransferase system (PTS) - Lentilactobacillus hilgardii
KEGG pathway lhil02060
Organism: Lentilactobacillus hilgardii (Prokaryotes > Bacteria > Bacilli > Lentilactobacillus)
Derived from the reference map by orthology, which does not show that the pathway is active here.
Class: Environmental Information Processing > Membrane transport

Interactions and regulation (reference wiring, genes placed by orthology):
  Key: -> activation, -| inhibition, => induced expression, =| repressed expression, --- binding, -+- dissociation, ..> indirect effect, -/- lost interaction, ... state change.
  ptsI -> ptsH_1/ptsH_2 (phosphorylation)
  ptsH_1/ptsH_2 -> treP_3; the complex of G8J22_01841 [celA] + G8J22_01840 [celC]; the complex of manZ + manY + levD/manX (phosphorylation)
  The complex of manZ + manY + levD/manX is linked to D-Mannose 6-phosphate (relation type not given)
  treP_3 is linked to Sucrose 6-phosphate (relation type not given)
  The complex of G8J22_01841 [celA] + G8J22_01840 [celC] is linked to N,N'-Diacetylchitobiose 6'-phosphate/6-Phospho-beta-D-glucosyl-(1,4)-D-glucose (relation type not given)
  D-Mannose is linked to the complex of manZ + manY + levD/manX (relation type not given)
  Sucrose is linked to treP_3 (relation type not given)
  Cellobiose/Chitobiose is linked to the complex of G8J22_01841 [celA] + G8J22_01840 [celC] (relation type not given)

Genes:
  ptsI (G8J22_01921): Phosphoenolpyruvate-protein phosphotransferase [K08483; EC 2.7.3.9]
  ptsH_1 (G8J22_00613): Phosphocarrier protein HPr [K02784]
  ptsH_2 (G8J22_01922): Phosphocarrier protein HPr [K02784]
  treP_3 (G8J22_01099): PTS system trehalose-specific EIIBC component [K02810; EC 2.7.1.211]
  G8J22_01840: hypothetical protein [K02759; EC 2.7.1.196, 2.7.1.205]
  G8J22_01841: hypothetical protein [K02760; EC 2.7.1.196, 2.7.1.205]
  levD (G8J22_01819): PTS system fructose-specific EIIA component [K02793; EC 2.7.1.191]
  manX (G8J22_01818): PTS system mannose-specific EIIAB component [K02794; EC 2.7.1.191]
  manY (G8J22_01817): PTS system mannose-specific EIIC component [K02795]
  manZ (G8J22_01816): PTS system mannose-specific EIID component [K02796]
